Clusters of the STRING functional association network
Organism: Bos taurus
Each line gives the genes, then the name.

LRRCC1, TMEM184A, DNAJB8, SPON1, KCTD14, EGFL6, ACY1, TMEM89, C3H1orf56, RNF151, ABHD14A, IQCF5, ZNRF4, ANKRD35 -> Mostly uncharacterized, incl. Spondin, N-terminal, and Organic solute transporter Ostalpha
DNAJB8, SPON1, EGFL6, ACY1, RNF151, ABHD14A, ZNRF4, ANKRD35 -> Mixed, incl. Spondin, N-terminal, and Aminoacylase activity
LRRCC1, TMEM184A, KCTD14, TMEM89, C3H1orf56, IQCF5 -> Mixed, incl. Organic solute transporter Ostalpha, and IQ domain-containing protein F
IQCJ, MBOAT7, TM6SF2, TMC4, HEATR5A, HSD17B13, SCHIP1 -> Mixed, incl. Laa1/Sip1/HEATR5, and Transmembrane 6 superfamily member 1/2
EIF4A1, EIF4E1B, EIF4B, EIF4A2, EIF4G1, EIF4G2, EIF4H, PABPC1, EIF4E2-2, EIF4G3, EIF4E3, ENSBTAP00000068221, EIF4E -> Eukaryotic translation initiation factor 4F complex, and RNA strand-exchange activity
CLYBL, CD320, MMAB, CRYGB, MTRR, RBM44, ACTL9, CBLIF, RTN4RL1, ABCD4, AMN, LMBRD1, MMACHC, DNAJC5G, MS4A3, TCN1, PIEZO1, GRASP, C17H12orf43, TCN2, MMAA, CUBN, C3H1orf141, SUGCT, RHBG, MMUT, MMADHC, ENSBTAP00000068799, CCDC116 -> Mixed, incl. Cobalamin metabolic process, and Cobalamin binding
CLYBL, CD320, MMAB, CRYGB, MTRR, CBLIF, RTN4RL1, ABCD4, AMN, LMBRD1, MMACHC, MS4A3, TCN1, GRASP, C17H12orf43, TCN2, MMAA, CUBN, SUGCT, RHBG, MMUT, MMADHC, ENSBTAP00000068799 -> Mixed, incl. Cobalamin metabolic process, and Cobalamin binding
CD320, MMAB, CRYGB, MTRR, CBLIF, ABCD4, AMN, LMBRD1, MMACHC, TCN1, C17H12orf43, TCN2, MMAA, CUBN, RHBG, MMUT, MMADHC, ENSBTAP00000068799 -> Cobalamin metabolic process, and Cobalamin binding
CD320, MMAB, MTRR, ABCD4, LMBRD1, MMACHC, C17H12orf43, TCN2, MMAA, MMUT, MMADHC, ENSBTAP00000068799 -> Cobalamin metabolic process, and Cobalamin
MTRR, ABCD4, LMBRD1, MMACHC, MMADHC -> Cobalamin, and NADPH-hemoprotein reductase activity
CRYGB, CBLIF, AMN, TCN1, CUBN, RHBG -> Cobalamin transport, and Ammonia transport
EIF4A1, EIF4B, EIF4G1, PABPC1, EIF4E -> Deadenylation of mRNA
CLYBL, RTN4RL1, MS4A3, GRASP, SUGCT -> Mixed, incl. CoA-transferase family III, and Positive regulation of tetrapyrrole metabolic process
RBM44, ACTL9, DNAJC5G, PIEZO1, C3H1orf141, CCDC116 -> Mixed, incl. Piezo, and Perinuclear theca
SLC38A1, SLC25A22, STC1, SLC5A11, SERPINB11, SLC7A8, SLC38A7, SLC2A5, SERPINA14, SLC1A4, SLC38A6, SLC38A3, SLC36A4, SLC7A2, SLC38A2, SLC43A2, SLC5A8, SLC25A15, SLC1A7, SLC3A2, SLC1A6, SLC1A5, SLC7A1, SLC16A1, SLC36A1, SLC3A1, SLC1A3, SLC2A12, SLC1A1, SLC36A2, SLC16A7, SLC7A9, BSG, SLC2A3, SLC2A1, SLC7A6, LOC107131287, SLC2A2, EMB, CLTRN, SLC6A19, SLC6A6, SLC7A7, SLC5A1, SLC16A3, LOC538810, SLC7A4, LOC509911, SLC6A9, SLC6A14, SLC1A2, SLC7A5, SLC43A1 -> Neutral amino acid transmembrane transporter activity, and Hexose transmembrane transporter activity
SLC38A1, SLC25A22, STC1, SLC5A11, SERPINB11, SLC7A8, SLC38A7, SLC2A5, SERPINA14, SLC1A4, SLC38A6, SLC38A3, SLC36A4, SLC7A2, SLC38A2, SLC43A2, SLC25A15, SLC1A7, SLC3A2, SLC1A6, SLC1A5, SLC7A1, SLC36A1, SLC3A1, SLC1A3, SLC2A12, SLC1A1, SLC36A2, SLC7A9, SLC2A3, SLC7A6, LOC107131287, CLTRN, SLC6A19, SLC6A6, SLC7A7, SLC5A1, LOC538810, SLC7A4, SLC6A9, SLC6A14, SLC1A2, SLC7A5, SLC43A1 -> Neutral amino acid transmembrane transporter activity, and Hexose transmembrane transporter activity
SLC38A1, SLC25A22, SLC7A8, SLC38A7, SLC1A4, SLC38A6, SLC38A3, SLC36A4, SLC7A2, SLC38A2, SLC43A2, SLC25A15, SLC1A7, SLC3A2, SLC1A6, SLC1A5, SLC7A1, SLC36A1, SLC3A1, SLC1A3, SLC1A1, SLC36A2, SLC7A9, SLC2A3, SLC7A6, CLTRN, SLC6A19, SLC6A6, SLC7A7, LOC538810, SLC7A4, SLC6A9, SLC6A14, SLC1A2, SLC7A5, SLC43A1 -> Neutral amino acid transmembrane transporter activity, and Glucose transporter, type 3 (GLUT3)
SLC38A1, SLC7A8, SLC38A7, SLC1A4, SLC38A6, SLC38A3, SLC36A4, SLC38A2, SLC43A2, SLC1A7, SLC3A2, SLC1A6, SLC1A5, SLC7A1, SLC36A1, SLC3A1, SLC1A3, SLC1A1, SLC36A2, SLC7A9, SLC7A6, CLTRN, SLC6A19, SLC6A6, SLC7A7, SLC7A4, SLC6A9, SLC6A14, SLC1A2, SLC7A5, SLC43A1 -> Neutral amino acid transmembrane transporter activity, and Amino acid transport across the plasma membrane
SLC38A1, SLC7A8, SLC38A7, SLC1A4, SLC38A6, SLC38A3, SLC38A2, SLC43A2, SLC1A7, SLC3A2, SLC1A6, SLC1A5, SLC7A1, SLC3A1, SLC1A3, SLC1A1, SLC7A9, SLC7A6, SLC6A6, SLC7A7, SLC7A4, SLC6A9, SLC6A14, SLC1A2, SLC7A5, SLC43A1 -> Neutral amino acid transmembrane transporter activity, and Amino acid transport across the plasma membrane
SLC38A1, SLC7A8, SLC1A4, SLC38A3, SLC38A2, SLC43A2, SLC1A7, SLC3A2, SLC1A6, SLC1A5, SLC7A1, SLC3A1, SLC1A3, SLC1A1, SLC7A9, SLC7A6, SLC6A9, SLC6A14, SLC1A2, SLC7A5, SLC43A1 -> Amino acid transport across the plasma membrane, and Glutamate:sodium symporter activity
SLC38A1, SLC7A8, SLC1A4, SLC38A2, SLC43A2, SLC1A7, SLC3A2, SLC1A6, SLC1A5, SLC7A1, SLC3A1, SLC1A1, SLC7A9, SLC7A6, SLC6A14, SLC7A5 -> Amino acid transport across the plasma membrane
SLC38A1, SLC7A8, SLC1A4, SLC38A2, SLC43A2, SLC1A7, SLC3A2, SLC1A5, SLC7A1, SLC7A5 -> Leucine import across plasma membrane, and Glutamine transport
SLC38A1, SLC7A8, SLC38A2, SLC43A2, SLC1A7 -> Glutamine transport, and Regulation of leucine import
SLC1A4, SLC3A2, SLC1A5, SLC7A1, SLC7A5 -> Phenylalanine transport, and L-aspartate import across plasma membrane
SLC1A6, SLC3A1, SLC1A1, SLC7A9, SLC7A6, SLC6A14 -> Sulfur amino acid transport, and Glutamate:sodium symporter activity
SLC38A7, SLC38A6, SLC6A6, SLC7A7, SLC7A4 -> Glutamine transport, and Taurine:sodium symporter activity
STC1, SLC5A11, SLC2A5, SLC2A12, LOC107131287, SLC5A1 -> Hexose import across plasma membrane, and Growth plate cartilage morphogenesis
EIF4E1B, EIF4E2-2, EIF4G3, EIF4E3, ENSBTAP00000068221 -> Eukaryotic initiation factor 4E, and Initiation factor 4G
SLC5A8, SLC16A1, SLC16A7, BSG, EMB, LOC509911 -> Lactate transport, and Proton-coupled monocarboxylate transport
SLC22A15, SLC15A1, SLC29A2, SLC12A6, SLC28A2, SLC28A3, SLC17A3, SLC29A1, SLC29A3, LOC512464, SLC5A10, SLC9B2 -> Mixed, incl. Purine nucleoside transmembrane transport, and Oligopeptide transporter
SLC22A15, SLC15A1, SLC12A6, SLC17A3, LOC512464, SLC5A10, SLC9B2 -> Mixed, incl. Oligopeptide transporter, and Hypotonic salinity response
SLC29A2, SLC28A2, SLC28A3, SLC29A1, SLC29A3 -> Purine nucleoside transmembrane transport
SLC15A2, SLCO3A1, SLC17A4, SLC22A1, SLC5A7, OFCC1, SLC17A1, SLC22A7, SLC44A1, SLC22A3, SLC22A2, SLC22A4, SLC23A3, SLC22A6, SLC22A8, SLCO4C1, SLC16A9, SLC22A5, SLC44A4, LOC519202, SLC47A2, SLC44A3, SLC44A2, SLC47A1, SLC2A9, SLC22A12 -> Mixed, incl. Organic cation transport protein/SVOP, and Choline transporter-like
SLC15A2, SLCO3A1, SLC22A1, SLC5A7, OFCC1, SLC22A7, SLC44A1, SLC22A3, SLC22A2, SLC22A4, SLC22A6, SLC22A8, SLCO4C1, SLC22A5, SLC44A4, LOC519202, SLC47A2, SLC44A3, SLC44A2, SLC47A1 -> Organic cation transport protein/SVOP, and Choline transporter-like
SLC22A1, SLC5A7, SLC44A1, SLC22A4, SLC44A3, SLC44A2 -> Choline transporter-like, and Ciprofloxacin ADME
SLCO3A1, SLC22A7, SLC22A6, SLC22A8, LOC519202, SLC47A2 -> Mixed, incl. Organic anion transport, and MatE
SLC17A4, SLC17A1, SLC23A3, SLC16A9, SLC2A9, SLC22A12 -> Urate transport, and Creatine transmembrane transport
CDX4, SLC16A2, SLC16A10, SLCO4A1, CHIC1 -> Thyroid hormone transmembrane transporter activity, and Caudal like protein activation region
SLC23A1, SLC25A16, SLC27A6, SLC22A16, SLC38A11 -> Mixed, incl. L-ascorbate:sodium symporter activity, and Amine transmembrane transporter activity
GDPGP1, GLMP, SLC20A1, SLC5A4, GFOD2, PMP22, SLC35D2, SOGA1, C7H1orf35, TGDS, GFOD1, SLC37A4, SLC13A1, SLC43A3, ATRNL1, SLC2A10 -> Mixed, incl. Gfo/Idh/MocA-like oxidoreductase, C-terminal, and Phosphate ion transmembrane transport
